Fatty acids biosynthesis in Nitrospina watsonii 347

Genome GCF_946900835.1 (Other_Bacteria); 14 of 15 orthologous groups present.

- AccA, Acetyl-CoA carboxylase alpha subunit (COG0825; EC 6.4.1.2): QML71_RS04565 (WP_282010725.1, 324 aa)
- AccB, Biotin carboxyl carrier protein (COG0511): QML71_RS02085 (WP_282010242.1, 602 aa)
- AccD, Acetyl-CoA carboxylase beta subunit (COG0777; EC 6.4.1.2): QML71_RS06225 (WP_282011051.1, 284 aa)
- FabD, Malonyl CoA-acyl carrier protein transacylase (COG0331; EC 2.3.1.39): QML71_RS06780 (WP_282011161.1, 311 aa)
- FabH, 3-oxoacyl-[acyl-carrier-protein] synthase III (COG0332; EC 2.3.1.41;EC 2.3.1.180): QML71_RS06775 (WP_282011160.1, 318 aa), QML71_RS07680 (WP_282011337.1, 348 aa)
- FabG, 3-oxoacyl-[acyl-carrier-protein] reductase (COG1028; EC 1.1.1.100): QML71_RS00390 (WP_282009912.1, 247 aa), QML71_RS00720 (WP_282009977.1, 268 aa), QML71_RS01780 (WP_282010182.1, 265 aa), QML71_RS02365 (WP_282012570.1, 686 aa), QML71_RS04950 (WP_282010800.1, 247 aa), QML71_RS06785 (WP_282011162.1, 246 aa), QML71_RS10590 (WP_282011893.1, 239 aa)
- FabA, 3-hydroxymyristoyl/3-hydroxydecanoyl-[acyl carrier protein] dehydratase (COG0764; EC 4.2.1.59): QML71_RS00385 (WP_282009911.1, 142 aa), QML71_RS01590 (WP_282010146.1, 143 aa)
- FabI, Enoyl-[acyl-carrier-protein] reductase (COG0623; EC 1.3.1.9): QML71_RS00380 (WP_282009910.1, 271 aa)
- FabB, 3-oxoacyl-[acyl-carrier-protein] synthase (COG0304; EC 2.3.1.41): QML71_RS00410 (WP_282009916.1, 414 aa), QML71_RS06795 (WP_282011164.1, 413 aa), QML71_RS13125 (WP_282012378.1, 416 aa)
- PaaJ, Acetyl-CoA acetyltransferase (COG0183; EC 2.3.1.9): QML71_RS11070 (WP_282011988.1, 392 aa), QML71_RS11990 (WP_282012165.1, 470 aa), QML71_RS12000 (WP_282012167.1, 389 aa)
- FadB, 3-hydroxyacyl-CoA dehydrogenase (COG1250; EC 1.1.1.35): QML71_RS11980 (WP_282012163.1, 300 aa)
- CaiD, Enoyl-CoA hydratase/carnithine racemase (COG1024; EC 4.2.1.17;EC 4.2.1.149): QML71_RS05320 (WP_282010872.1, 261 aa)
- CaiA, Acyl-CoA dehydrogenase (COG1960; EC 1.3.99.-): QML71_RS11975 (WP_282012162.1, 452 aa)
- AcpP, Acyl carrier protein (COG0236): QML71_RS00405 (WP_282009915.1, 87 aa), QML71_RS06790 (WP_282011163.1, 77 aa)
Not found in this genome: AccC (COG0439)
